A KEGG organism pathway
Organism: Methylobacterium aquaticum (Prokaryotes > Bacteria > Alphaproteobacteria > Methylobacterium)
Derived from the reference map by orthology, which does not show that the pathway is active here.

## Reaction sequence 1 (genes listed for only part of it)
Step 1: Catechol => cis,cis-Muconate. Catechol + Oxygen <=> cis,cis-Muconate (R00817, EC 1.13.11.1). Catalysed by catechol 1,2-dioxygenase: pcaH (Maq22A_c05890).
Step 2: cis,cis-Muconate <=> (S)-5-Oxo-2,5-dihydrofuran-2-acetate. Reaction R06989. No gene is listed for this step.
Step 3: (S)-5-Oxo-2,5-dihydrofuran-2-acetate <=> 2-Oxo-2,3-dihydrofuran-5-acetate. Reaction R06990. No gene is listed for this step.
Step 4: 2-Oxo-2,3-dihydrofuran-5-acetate => 3-Oxoadipate. 2-Oxo-2,3-dihydrofuran-5-acetate + H2O <=> 3-Oxoadipate (R02991, EC 3.1.1.24). Catalysed by 3-oxoadipate enol-lactonase / 4-carboxymuconolactone decarboxylase: mhpC (Maq22A_c03900).

## Further reactions
- Cyclohexane-1-carboxylate => trans-4-Hydroxycyclohexanecarboxylate. Cyclohexane-1-carboxylate + 2 Reduced ferredoxin + Oxygen + 2 H+ <=> trans-4-Hydroxycyclohexanecarboxylate + 2 Oxidized ferredoxin + H2O (R13327, EC 1.14.15.40). Catalysed by 3-phenylpropionate/trans-cinnamate dioxygenase ferredoxin reductase component: hcaD (Maq22A_c07385); ferredoxin, 2Fe-2S: fdx (Maq22A_c09135).
- Catechol => 2-Hydroxymuconate semialdehyde. Catechol + Oxygen <=> 2-Hydroxymuconate semialdehyde (R00816, EC 1.13.11.2). Catalysed by catechol 2,3-dioxygenase: Maq22A_c27670.
- 2-Hydroxymuconate <=> gamma-Oxalocrotonate (R03966, EC 5.3.2.6). Catalysed by 4-oxalocrotonate tautomerase: Maq22A_c20520.
- 3-Oxoadipyl-CoA => Succinyl-CoA + Acetyl-CoA. Succinyl-CoA + Acetyl-CoA <=> CoA + 3-Oxoadipyl-CoA (R00829, EC 2.3.1.16, 2.3.1.174). Catalysed by acetyl-CoA acyltransferase: paaJ (Maq22A_1p33100); 3-oxoadipyl-CoA thiolase: paaJ (Maq22A_c07750).
- 3-Oxoadipate => Succinyl-CoA. 3-Oxoadipate + Acetyl-CoA <=> Acetoacetate + Succinyl-CoA (R13360, EC 2.3.1.318). Catalysed by 3-oxoadipate:acetyl-CoA acetyltransferase: Maq22A_c03910.
- 3,4-Dihydroxybenzoate => 3-Carboxy-cis,cis-muconate. 3,4-Dihydroxybenzoate + Oxygen <=> 3-Carboxy-cis,cis-muconate (R01631, EC 1.13.11.3). Catalysed by protocatechuate 3,4-dioxygenase, alpha subunit: pcaH (Maq22A_c03915); protocatechuate 3,4-dioxygenase, beta subunit: pcaH (Maq22A_c03920).
- 3-Carboxy-cis,cis-muconate => 2-Carboxy-2,5-dihydro-5-oxofuran-2-acetate. 2-Carboxy-2,5-dihydro-5-oxofuran-2-acetate <=> 3-Carboxy-cis,cis-muconate (R03307, EC 5.5.1.2). Catalysed by 3-carboxy-cis,cis-muconate cycloisomerase: Maq22A_2p40750, purB (Maq22A_c03905).
- 2-Carboxy-2,5-dihydro-5-oxofuran-2-acetate <=> 2-Oxo-2,3-dihydrofuran-5-acetate. 2-Carboxy-2,5-dihydro-5-oxofuran-2-acetate <=> 2-Oxo-2,3-dihydrofuran-5-acetate + CO2 (R03470, EC 4.1.1.44). Catalysed by 4-carboxymuconolactone decarboxylase: Maq22A_c21125, Maq22A_c22715; 3-oxoadipate enol-lactonase / 4-carboxymuconolactone decarboxylase: mhpC.
- Parapyruvate => Pyruvate. Parapyruvate <=> 2 Pyruvate (R00008, EC 4.1.3.17). Catalysed by 4-hydroxy-4-methyl-2-oxoglutarate aldolase: menG (Maq22A_c22465), menG (Maq22A_c23285).
- 4-Hydroxybenzoate <=> 3,4-Dihydroxybenzoate. 4-Hydroxybenzoate + Oxygen + NADPH + H+ <=> 3,4-Dihydroxybenzoate + NADP+ + H2O (R01298, EC 1.14.13.2). Catalysed by p-hydroxybenzoate 3-monooxygenase: ubiH (Maq22A_c05395).
- 4-Hydroxybenzoyl-CoA => 4-Hydroxybenzoate. 4-Hydroxybenzoyl-CoA + H2O <=> 4-Hydroxybenzoate + CoA (R01301, EC 3.1.2.23). Catalysed by 4-hydroxybenzoyl-CoA thioesterase: fcbC (Maq22A_c00755).
- Pimeloyl-CoA => 6-Carboxyhex-2-enoyl-CoA. Pimeloyl-CoA + NAD+ <=> 6-Carboxyhex-2-enoyl-CoA + NADH + H+ (R05311, EC 1.3.1.62). Catalysed by pimeloyl-CoA dehydrogenase large subunit: caiA (Maq22A_1p33110); pimeloyl-CoA dehydrogenase small subunit: caiA (Maq22A_1p33115).
- 3-Hydroxypimeloyl-CoA => 3-Oxopimeloyl-CoA. 3-Hydroxypimeloyl-CoA + NAD+ <=> 3-Oxopimeloyl-CoA + NADH + H+ (R05305, EC 1.1.1.35). Catalysed by 3-hydroxyacyl-CoA dehydrogenase / enoyl-CoA hydratase / 3-hydroxybutyryl-CoA epimerase: fadB (Maq22A_c09810); 3-hydroxyacyl-CoA dehydrogenase: fadB (Maq22A_1p33105).
- 3-Oxopimeloyl-CoA => Glutaryl-CoA. 3-Oxopimeloyl-CoA + CoA <=> Glutaryl-CoA + Acetyl-CoA (R05586, EC 2.3.1.16). Catalysed by acetyl-CoA acyltransferase: paaJ.
- Glutaryl-CoA => Crotonoyl-CoA. Glutaryl-CoA + Electron-transferring flavoprotein <=> Crotonoyl-CoA + Reduced electron-transferring flavoprotein + CO2 (R02488, EC 1.3.8.6). Catalysed by glutaryl-CoA dehydrogenase: caiA (Maq22A_c08955).
- Crotonoyl-CoA => (S)-3-Hydroxybutanoyl-CoA. (S)-3-Hydroxybutanoyl-CoA <=> Crotonoyl-CoA + H2O (R03026, EC 4.2.1.17). Catalysed by enoyl-CoA hydratase: caiD (Maq22A_c08630); 3-hydroxyacyl-CoA dehydrogenase / enoyl-CoA hydratase / 3-hydroxybutyryl-CoA epimerase: fadB.
- (S)-3-Hydroxybutanoyl-CoA => Acetoacetyl-CoA. (S)-3-Hydroxybutanoyl-CoA + NADP+ <=> Acetoacetyl-CoA + NADPH + H+ (R01976, EC 1.1.1.157). Catalysed by 3-hydroxybutyryl-CoA dehydrogenase: fadB (Maq22A_c23835), fadB (Maq22A_c26000).
- Acetoacetyl-CoA => Acetyl-CoA. 2 Acetyl-CoA <=> CoA + Acetoacetyl-CoA (R00238, EC 2.3.1.16, 2.3.1.9). Catalysed by acetyl-CoA C-acetyltransferase: paaJ, paaJ (Maq22A_1p33710), paaJ (Maq22A_1p33720), phaA (Maq22A_1p37465), paaJ (Maq22A_2p41955), Maq22A_2p41970, paaJ (Maq22A_c09800), paaJ (Maq22A_c25550).
- (1E)-4-Oxobut-1-ene-1,2,4-tricarboxylate => 4-Carboxy-4-hydroxy-2-oxoadipate. 4-Carboxy-4-hydroxy-2-oxoadipate <=> (1E)-4-Oxobut-1-ene-1,2,4-tricarboxylate + H2O (R04478, EC 4.2.1.83). Catalysed by 4-oxalmesaconate hydratase: Maq22A_c23290.
- 4-Carboxy-4-hydroxy-2-oxoadipate <=> Oxaloacetate + Pyruvate (R00350, EC 4.1.3.17). Catalysed by 4-hydroxy-4-methyl-2-oxoglutarate aldolase: menG.
- 3-Sulfocatechol => 2-Hydroxymuconate. 3-Sulfocatechol + Oxygen + H2O <=> 2-Hydroxymuconate + Sulfite (R07795, EC 1.13.11.2). Catalysed by catechol 2,3-dioxygenase: Maq22A_c27670.

This pathway is Benzoate degradation - Methylobacterium aquaticum.
KEGG pathway maqu00362
Class: Metabolism > Xenobiotics biodegradation and metabolism
